Dimethylallyl diphosphate biosynthesis in Ophiocordyceps sinensis

Class: Isoprenoid biosynthesis. Proteins placed by automatic annotation (unreviewed entries).

Sub-pathway: dimethylallyl diphosphate from isopentenyl diphosphate
Step 1 of 1: isopentenyl-diphosphate Delta-isomerase (EC 5.3.3.2). Genes: G6O67_000698 (A0A8H4VA84)
  isopentenyl diphosphate = dimethylallyl diphosphate [RHEA:23284]
